# Protein biosynthesis > mRNA quality control > Exon Junction complex (EJC) > core components > component Magoh

Organism: Miscanthus sinensis
Source: MapMan bin assignment (PLAZA 5.0)

Genes assigned to this bin (3):
- Misin04G221300
- Misin13G000800
- Misin07G208000

Identifier: 17.3.1.1.2
Parent bin: Protein biosynthesis > mRNA quality control > Exon Junction complex (EJC) > core components
